L-histidine biosynthesis in Pseudarthrobacter psychrotolerans

Class: Amino-acid biosynthesis. Proteins placed by automatic annotation (unreviewed entries).

Sub-pathway: L-histidine from 5-phospho-alpha-D-ribose 1-diphosphate
Step 1 of 9: ATP phosphoribosyltransferase (EC 2.4.2.17). Genes: hisG (GU243_02880, A0A6P1NE77)
  1-(5-phospho-beta-D-ribosyl)-ATP + diphosphate = 5-phospho-alpha-D-ribose 1-diphosphate + ATP [RHEA:18473]
Step 2 of 9: phosphoribosyl-ATP diphosphatase (EC 3.6.1.31). Genes: hisE (GU243_02875, A0A6P1NK70)
  1-(5-phospho-beta-D-ribosyl)-ATP + H2O = 1-(5-phospho-beta-D-ribosyl)-5'-AMP + diphosphate + H(+) [RHEA:22828]
Step 3 of 9: phosphoribosyl-AMP cyclohydrolase (EC 3.5.4.19); phosphoribosyl-ATP diphosphatase (EC 3.6.1.31). Genes: hisI (GU243_02895, A0A6P1NF04)
  1-(5-phospho-beta-D-ribosyl)-5'-AMP + H2O = 1-(5-phospho-beta-D-ribosyl)-5-[(5-phospho-beta-D-ribosylamino)methylideneamino]imidazole-4-carboxamide [RHEA:20049]
  1-(5-phospho-beta-D-ribosyl)-ATP + H2O = 1-(5-phospho-beta-D-ribosyl)-5'-AMP + diphosphate + H(+) [RHEA:22828]
Step 4 of 9: 1-(5-phosphoribosyl)-5-[(5-phosphoribosylamino)methylideneamino]imidazole-4-carboxamide isomerase (EC 5.3.1.16). Genes: priA (GU243_01745, A0A6P1NJS3)
  1-(5-phospho-beta-D-ribosyl)-5-[(5-phospho-beta-D-ribosylamino)methylideneamino]imidazole-4-carboxamide = 5-[(5-phospho-1-deoxy-D-ribulos-1-ylimino)methylamino]-1-(5-phospho-beta-D-ribosyl)imidazole-4-carboxamide [RHEA:15469]
Step 5 of 9: imidazole glycerol-phosphate synthase (EC 4.3.2.10); glutaminase (EC 3.5.1.2). Genes: hisH (GU243_01740, A0A6P1NGQ7)
  5-[(5-phospho-1-deoxy-D-ribulos-1-ylimino)methylamino]-1-(5-phospho-beta-D-ribosyl)imidazole-4-carboxamide + L-glutamine = D-erythro-1-(imidazol-4-yl)glycerol 3-phosphate + 5-amino-1-(5-phospho-beta-D-ribosyl)imidazole-4-carboxamide + L-glutamate + H(+) [RHEA:24793]
  L-glutamine + H2O = L-glutamate + NH4(+) [RHEA:15889]
Step 6 of 9: imidazoleglycerol-phosphate dehydratase (EC 4.2.1.19). Genes: hisB (GU243_01735, A0A6P1NH72)
  D-erythro-1-(imidazol-4-yl)glycerol 3-phosphate = 3-(imidazol-4-yl)-2-oxopropyl phosphate + H2O [RHEA:11040]
Step 7 of 9: histidinol-phosphate transaminase (EC 2.6.1.9). Genes: hisC (GU243_01730, A0A6P1NIR9)
  L-histidinol phosphate + 2-oxoglutarate = 3-(imidazol-4-yl)-2-oxopropyl phosphate + L-glutamate [RHEA:23744]
Step 8 of 9: histidinol-phosphatase (EC 3.1.3.15). Genes: hisN (GU243_07340, A0A6P1NKK6)
  L-histidinol phosphate + H2O = L-histidinol + phosphate [RHEA:14465]
Step 9 of 9: histidinol dehydrogenase (EC 1.1.1.23). Genes: hisD (GU243_02330, A0A6P1NI27)
  L-histidinol + 2 NAD(+) + H2O = L-histidine + 2 NADH + 3 H(+) [RHEA:20641]

Not placed at a step:
Other members. Genes: hisD (GU243_21335, A0A6P1NPZ9)
